Organism: Rattus norvegicus (translated from human by orthology)
Modification: phosphorylation
Evidence: text mining, prediction, high-throughput screens or automatic expansion of pathway diagrams; not curated as such by hand; the effect may be indirect

Proteins and sites reported downstream:
1. Tp53: Ser15 [Sparser; PMID 24474649]

Upstream protein: Abcc8
Protein name: ATP-binding cassette sub-family C member 8